A KEGG organism pathway
Organism: Candidatus Nanosynbacter featherlites (Prokaryotes > Bacteria > Bacteria incertae sedis > Nanosynbacter)
Genes are placed on KEGG's reference pathway by orthology. The organism may not use every step.
Only part of this genome's gene assignments is listed here.

Genes
  pnp (FBF37_00335): polyribonucleotide nucleotidyltransferase [K00962; EC 2.7.7.8]
  ruvC (FBF37_03280): crossover junction endodeoxyribonuclease RuvC [K01159; EC 3.1.21.10]
  dnaB (FBF37_01645): replicative DNA helicase [K02314; EC 5.6.2.3]
  FBF37_00265: DNA primase [K02316; EC 2.7.7.101]
  dnaN (FBF37_00010): DNA polymerase III subunit beta [K02338; EC 2.7.7.7]
  dnaX (FBF37_01650): DNA polymerase III subunit gamma/tau [K02343; EC 2.7.7.7]
  ruvB (FBF37_03260): holliday junction DNA helicase RuvB [K03551; EC 5.6.2.4]
  recA (FBF37_03245): recombination protein RecA [K03553]
  recO (FBF37_01115): DNA repair protein RecO (recombination protein O) [K03584]
  recF (FBF37_00905): DNA replication and repair protein RecF [K03629]
  recG (FBF37_02320): ATP-dependent DNA helicase RecG [K03655; EC 5.6.2.4]
  priA (FBF37_00715): primosomal protein N' (replication factor Y) (superfamily II helicase) [K04066; EC 5.6.2.4]
  recR (FBF37_01630): recombination protein RecR [K06187]
  recJ (FBF37_00730): single-stranded-DNA-specific exonuclease [K07462; EC 3.1.-.-]

This pathway is Homologous recombination - Candidatus Nanosynbacter featherlites.
KEGG pathway nft03440
Class: Genetic Information Processing > Replication and repair
